Tetrahydrofolate interconversion in Candidatus Nitrosomarinus catalinensis

Class: One-carbon metabolism. Proteins placed by automatic annotation (unreviewed entries).

Member: methenyltetrahydrofolate cyclohydrolase (EC 3.5.4.9); methylenetetrahydrofolate dehydrogenase (NADP(+)) (EC 1.5.1.5). Genes: folD (NMSP_0505, A0A2Z2HMU8)
  (6R)-5,10-methenyltetrahydrofolate + H2O = (6R)-10-formyltetrahydrofolate + H(+) [RHEA:23700]
  (6R)-5,10-methylene-5,6,7,8-tetrahydrofolate + NADP(+) = (6R)-5,10-methenyltetrahydrofolate + NADPH [RHEA:22812]
